Organism: Collinsella aerofaciens ATCC 25986. Proteins placed by automatic annotation (unreviewed entries).

Sub-pathway: 4-amino-2-methyl-5-diphosphomethylpyrimidine from 5-amino-1-(5-phospho-D-ribosyl)imidazole
Step 2 of 3: hydroxymethylpyrimidine kinase (EC 2.7.1.49); phosphooxymethylpyrimidine kinase (EC 2.7.4.7). Genes: thiD (GXM19_01480, A4E767)
  4-amino-5-hydroxymethyl-2-methylpyrimidine + ATP = 4-amino-2-methyl-5-(phosphooxymethyl)pyrimidine + ADP + H(+) [RHEA:23096]
  4-amino-2-methyl-5-(phosphooxymethyl)pyrimidine + ATP = 4-amino-2-methyl-5-(diphosphooxymethyl)pyrimidine + ADP [RHEA:19893]

Sub-pathway: 4-methyl-5-(2-phosphoethyl)-thiazole from 5-(2-hydroxyethyl)-4-methylthiazole
Step 1 of 1: hydroxyethylthiazole kinase (EC 2.7.1.50). Genes: thiM (GXM19_10595, A0A858B7U3)
  5-(2-hydroxyethyl)-4-methylthiazole + ATP = 4-methyl-5-(2-phosphooxyethyl)-thiazole + ADP + H(+) [RHEA:24212]

Sub-pathway: thiamine phosphate from 4-amino-2-methyl-5-diphosphomethylpyrimidine and 4-methyl-5-(2-phosphoethyl)-thiazole
Step 1 of 1: thiamine phosphate synthase (EC 2.5.1.3). Genes: thiE (GXM19_10585, A4E844)
  2-(2-carboxy-4-methylthiazol-5-yl)ethyl phosphate + 4-amino-2-methyl-5-(diphosphooxymethyl)pyrimidine + 2 H(+) = thiamine phosphate + CO2 + diphosphate [RHEA:47848]
  4-methyl-5-(2-phosphooxyethyl)-thiazole + 4-amino-2-methyl-5-(diphosphooxymethyl)pyrimidine + H(+) = thiamine phosphate + diphosphate [RHEA:22328]
  2-[(2R,5Z)-2-carboxy-4-methylthiazol-5(2H)-ylidene]ethyl phosphate + 4-amino-2-methyl-5-(diphosphooxymethyl)pyrimidine + 2 H(+) = thiamine phosphate + CO2 + diphosphate [RHEA:47844]

Not placed at a step:
Member: tRNA uracil 4-sulfurtransferase (EC 2.8.1.4). Genes: thiI (GXM19_03090, A4EC56)
  [ThiI sulfur-carrier protein]-S-sulfanyl-L-cysteine + a uridine in tRNA + 2 reduced [2Fe-2S]-[ferredoxin] + ATP + H(+) = [ThiI sulfur-carrier protein]-L-cysteine + a 4-thiouridine in tRNA + 2 oxidized [2Fe-2S]-[ferredoxin] + AMP + diphosphate [RHEA:24176]
  [ThiS sulfur-carrier protein]-C-terminal Gly-Gly-AMP + S-sulfanyl-L-cysteinyl-[cysteine desulfurase] + AH2 = [ThiS sulfur-carrier protein]-C-terminal-Gly-aminoethanethioate + L-cysteinyl-[cysteine desulfurase] + A + AMP + 2 H(+) [RHEA:43340]

Pathway: thiamine diphosphate biosynthesis (cofactor biosynthesis) in Collinsella aerofaciens ATCC 25986.
